Organism: Fragaria vesca

Inferred computationally, by protein orthology, from the curated rice pathway; names of forms and residue numbers follow that pathway's proteins.

Steps in order:

Reaction 1: Conversion of HPP to HGTA
Equation: HPP + O2 -> CO2 + HGTA
Compartment: cytosol
Catalysed by: mrna28754.1-v1.0-hybrid, 4-hydroxyphenylpyruvate dioxygenase activity (EC 1.13.11.27)
Where:
  HPP = 3-(4-hydroxyphenyl)pyruvate
  HGTA = homogentisate
Follows, from another pathway: Tyrosine aminotransferase
Leads to: step 2
Leads on, in another pathway, to: Homogentisate 1,2-dioxygenase

Reaction 2: Conversion of HGTA to MPBQ
Equation: HGTA [chloroplast stroma] + phytyl-PP [chloroplast stroma] -> 2-methyl-6-phytyl-1,4-benzoquinone [chloroplast stroma] + CO2 [chloroplast] + PPi [chloroplast]
Catalysed by: Homologues of HPT1 [chloroplast inner membrane], homogentisate phytyltransferase activity (EC 2.5.1.115)
Where:
  phytyl-PP = (E)-3,7,11,15-tetramethylhexadec-2-en-1-yl diphosphate
  2-methyl-6-phytyl-1,4-benzoquinone = (R,R)-2-methyl-6-phytylhydroquinone
  Homologues of HPT1 = any of mrna15039.1-v1.0-hybrid, mrna17004.1-v1.0-hybrid
Leads to: step 3, step 6

Reaction 3: Conversion of MPBQ to DMPBQ
Equation: 2-methyl-6-phytyl-1,4-benzoquinone + AdoMet -> 2,3-dimethyl-6-phytyl-1,4-benzoquinone + AdoHcy
Compartment: chloroplast stroma
Catalysed by: Homologues of MPBQ methyltransferase [chloroplast inner membrane], methyltransferase activity (EC 2.1.1)
Where:
  AdoMet = S-adenosyl-L-methionine zwitterion
  2,3-dimethyl-6-phytyl-1,4-benzoquinone = (R,R)-2,3-dimethyl-6-phytylhydroquinone
  AdoHcy = S-adenosyl-L-homocysteine zwitterion
  Homologues of MPBQ methyltransferase = any of mrna20272.1-v1.0-hybrid, mrna29039.1-v1.0-hybrid
Leads to: step 4

Reaction 4: Conversion of DMPBQ to gamma-tocopherol
Equation: 2,3-dimethyl-6-phytyl-1,4-benzoquinone -> gamma-tocopherol
Compartment: chloroplast stroma
Leads to: step 5

Reaction 5: Conversion of gamma-tocopherol to alpha-tocopherol
Equation: AdoMet + gamma-tocopherol -> AdoHcy + alpha-tocopherol
Compartment: chloroplast stroma
Where:
  alpha-tocopherol = (R,R,R)-alpha-tocopherol

Reaction 6: Conversion of MPBQ to delta-tocopherol
Equation: 2-methyl-6-phytyl-1,4-benzoquinone -> delta-tocopherol
Compartment: chloroplast stroma
Catalysed by: mrna08819.1-v1.0-hybrid, tocopherol cyclase activity (EC 5.5.1.24)
Leads to: step 7

Reaction 7: Conversion of delta-tocopherol to beta-tocopherol
Equation: delta-tocopherol + AdoMet -> beta-tocopherol + AdoHcy
Compartment: chloroplast stroma
Catalysed by: mrna30138.1-v1.0-hybrid, tocopherol C-methyltransferase activity (EC 2.1.1.95)

Genes (7): mrna08819.1-v1.0-hybrid, mrna15039.1-v1.0-hybrid, mrna17004.1-v1.0-hybrid, mrna20272.1-v1.0-hybrid, mrna28754.1-v1.0-hybrid, mrna29039.1-v1.0-hybrid, mrna30138.1-v1.0-hybrid

Pathway: Vitamin E biosynthesis
Plant Reactome R-FVE-1119287; GO: vitamin E biosynthetic process (GO:0010189)

Part of: Cofactor biosyntheses